# Selenocompound metabolism - Methylovirgula ligni
KEGG pathway mlg00450
Organism: Methylovirgula ligni (Prokaryotes > Bacteria > Alphaproteobacteria > Methylovirgula)
Derived from the reference map by orthology, which does not show that the pathway is active here.
Class: Metabolism > Metabolism of other amino acids

[Reactions]
  L-Selenocysteine => L-Alanine + Hydrogen selenide. L-Selenocysteine + Reduced acceptor <=> Hydrogen selenide + L-Alanine + Acceptor (R03599, EC 4.4.1.16). Catalysed by cysteine desulfurase / selenocysteine lyase: CWB41_08025, CWB41_13030, CWB41_14315.
  Selenate => Adenylyl selenate. ATP + Selenate <=> Diphosphate + Adenylyl selenate (R04929, EC 2.7.7.4). Catalysed by bifunctional enzyme CysN/CysC: CWB41_06285; sulfate adenylyltransferase subunit 2: CWB41_06280.
  L-Selenocystathionine => Selenohomocysteine. L-Selenocystathionine + H2O <=> Selenohomocysteine + Ammonia + Pyruvate (R04941, EC 4.4.1.13). Catalysed by cysteine-S-conjugate beta-lyase: metC (CWB41_12905).
  Selenohomocysteine => L-Selenomethionine. Selenohomocysteine + 5-Methyltetrahydropteroyltri-L-glutamate <=> L-Selenomethionine + Tetrahydropteroyltri-L-glutamate (R09365, EC 2.1.1.13). Catalysed by 5-methyltetrahydrofolate--homocysteine methyltransferase: CWB41_00575.
  L-Selenomethionine => Selenomethionyl-tRNA(Met). ATP + L-Selenomethionine + tRNA(Met) <=> AMP + Diphosphate + Selenomethionyl-tRNA(Met) (R04773, EC 6.1.1.10). Catalysed by methionyl-tRNA synthetase: CWB41_14215.
  Selenite => Hydrogen selenide. Hydrogen selenide + 3 NADP+ + 3 H2O <=> Selenite + 3 NADPH + 5 H+ (R03596, EC 1.8.1.9). Catalysed by thioredoxin reductase (NADPH): CWB41_00615, trxB (CWB41_04465).
  Methylselenic acid => Methaneselenol. 2 NADPH + 2 H+ + Methylselenic acid <=> 2 NADP+ + 2 H2O + Methaneselenol (R09372, EC 1.8.1.9). Catalysed by thioredoxin reductase (NADPH): CWB41_00615, trxB.
